Tyrosine metabolism in Microbacterium hydrocarbonoxydans SA35
Subsystem of EMBL GEMs Microbacterium hydrocarbonoxydans SA35, a genome-scale metabolic model of Microbacterium hydrocarbonoxydans SA35. It holds 3 reactions and 2 genes.
The model file names no subsystems; reactions are grouped by the subsystem or pathway that their identifiers have in BiGG, VMH, KEGG or MetaCyc, so a group may be only a fragment of its pathway.

1. 5 carboxymethyl 2 hydroxymuconate delta isomerase (5CM2HMUDI), EC 5.3.3.10
   5-Carboxymethyl-2-hydroxymuconate => 5-Carboxy-2-oxohept-3-enedioate  (cytosol)

2. 2-hydroxyhepta-2,4-diene-1,7-dioate isomerase (HHDDI)
   2-Hydroxyhepta-2-4-dienedioate <=> 2-Oxohept-3-ene-1,7-dioate  (cytosol)
   Genes: WP_045258741.1

3. 2-oxo-hept-3-ene-1,7-dioate hydratase (OHEDH), EC 4.2.1.-
   H2O + 2-Oxohept-3-ene-1,7-dioate => 2,4-Dihydroxyhept-2-enedioate  (cytosol)
   Genes: WP_045258026.1